Biotin metabolism - Superficieibacter sp. HKU1
KEGG pathway supe00780
Organism: Superficieibacter sp. HKU1 (Prokaryotes > Bacteria > Enterobacteria > Superficieibacter)
Genes are placed on KEGG's reference pathway by orthology. The organism may not use every step.
Class: Metabolism > Metabolism of cofactors and vitamins

Pimeloyl-ACP biosynthesis, BioC-BioH pathway, malonyl-ACP => pimeloyl-ACP (module M00572, complete in this genome)
(1) Malonyl-[acyl-carrier protein] => Malonyl-[acp] methyl ester. S-Adenosyl-L-methionine + Malonyl-[acyl-carrier protein] <=> S-Adenosyl-L-homocysteine + Malonyl-[acp] methyl ester (R09543, EC 2.1.1.197). Catalysed by malonyl-CoA O-methyltransferase: bioC (P0H77_07950).
(2) Malonyl-[acp] methyl ester => 3-Ketoglutaryl-[acp] methyl ester. Malonyl-[acp] methyl ester + Malonyl-[acyl-carrier protein] <=> 3-Ketoglutaryl-[acp] methyl ester + CO2 + Acyl-carrier protein (R10115, EC 2.3.1.179, 2.3.1.41). Catalysed by 3-oxoacyl-[acyl-carrier-protein] synthase I: fabB (P0H77_15115); 3-oxoacyl-[acyl-carrier-protein] synthase II: fabF (P0H77_09465).
(3) 3-Ketoglutaryl-[acp] methyl ester => 3-Hydroxyglutaryl-[acp] methyl ester. 3-Ketoglutaryl-[acp] methyl ester + NADPH + H+ <=> 3-Hydroxyglutaryl-[acp] methyl ester + NADP+ (R10116, EC 1.1.1.100). Catalysed by 3-oxoacyl-[acyl-carrier protein] reductase: fabG (P0H77_09455), P0H77_19385.
(4) 3-Hydroxyglutaryl-[acp] methyl ester => Enoylglutaryl-[acp] methyl ester. 3-Hydroxyglutaryl-[acp] methyl ester <=> Enoylglutaryl-[acp] methyl ester + H2O (R10117, EC 4.2.1.59). Catalysed by 3-hydroxyacyl-[acyl-carrier-protein] dehydratase: fabZ (P0H77_05105).
(5) Enoylglutaryl-[acp] methyl ester => Glutaryl-[acp] methyl ester. Enoylglutaryl-[acp] methyl ester + NADPH + H+ <=> Glutaryl-[acp] methyl ester + NADP+ (R10118, EC 1.3.1.10). Catalysed by enoyl-[acyl-carrier protein] reductase I: fabI (P0H77_10175).
(6) Glutaryl-[acp] methyl ester => 3-Ketopimeloyl-[acp] methyl ester. Glutaryl-[acp] methyl ester + Malonyl-[acyl-carrier protein] <=> 3-Ketopimeloyl-[acp] methyl ester + CO2 + Acyl-carrier protein (R10119, EC 2.3.1.179, 2.3.1.41). Catalysed by 3-oxoacyl-[acyl-carrier-protein] synthase I: fabB; 3-oxoacyl-[acyl-carrier-protein] synthase II: fabF.
(7) 3-Ketopimeloyl-[acp] methyl ester => 3-Hydroxypimeloyl-[acp] methyl ester. 3-Ketopimeloyl-[acp] methyl ester + NADPH + H+ <=> 3-Hydroxypimeloyl-[acp] methyl ester + NADP+ (R10120, EC 1.1.1.100). Catalysed by 3-oxoacyl-[acyl-carrier protein] reductase: fabG, P0H77_19385.
(8) 3-Hydroxypimeloyl-[acp] methyl ester => Enoylpimeloyl-[acp] methyl ester. 3-Hydroxypimeloyl-[acp] methyl ester <=> Enoylpimeloyl-[acp] methyl ester + H2O (R10121, EC 4.2.1.59). Catalysed by 3-hydroxyacyl-[acyl-carrier-protein] dehydratase: fabZ.
(9) Enoylpimeloyl-[acp] methyl ester => Pimeloyl-[acyl-carrier protein] methyl ester. Enoylpimeloyl-[acp] methyl ester + NADPH + H+ <=> Pimeloyl-[acyl-carrier protein] methyl ester + NADP+ (R10122, EC 1.3.1.10). Catalysed by enoyl-[acyl-carrier protein] reductase I: fabI.
(10) Pimeloyl-[acyl-carrier protein] methyl ester => Pimeloyl-[acyl-carrier protein]. Pimeloyl-[acyl-carrier protein] methyl ester + H2O <=> Pimeloyl-[acyl-carrier protein] + Methanol (R09725, EC 3.1.1.85). Catalysed by pimeloyl-[acyl-carrier protein] methyl ester esterase: bioH (P0H77_01945).

Biotin biosynthesis, pimeloyl-ACP/CoA => biotin (module M00123, complete in this genome)
(1) Pimeloyl-[acyl-carrier protein] => 8-Amino-7-oxononanoate. Pimeloyl-[acyl-carrier protein] + L-Alanine <=> 8-Amino-7-oxononanoate + Acyl-carrier protein + CO2 (R10124, EC 2.3.1.47). Catalysed by 8-amino-7-oxononanoate synthase: bioF (P0H77_07945).
(2) New starting compound: Pimeloyl-CoA => 8-Amino-7-oxononanoate. Pimeloyl-CoA + L-Alanine <=> 8-Amino-7-oxononanoate + CoA + CO2 (R03210, EC 2.3.1.47). Catalysed by 8-amino-7-oxononanoate synthase: bioF.
(3) 8-Amino-7-oxononanoate => 7,8-Diaminononanoate. S-Adenosyl-L-methionine + 8-Amino-7-oxononanoate <=> S-Adenosyl-4-methylthio-2-oxobutanoate + 7,8-Diaminononanoate (R03231, EC 2.6.1.62). Catalysed by adenosylmethionine---8-amino-7-oxononanoate aminotransferase: bioA (P0H77_07935).
(4) 7,8-Diaminononanoate => Dethiobiotin. ATP + 7,8-Diaminononanoate + CO2 <=> ADP + Orthophosphate + Dethiobiotin (R03182, EC 6.3.3.3). Catalysed by dethiobiotin synthetase: bioD (P0H77_07955), bioD (P0H77_11490).
(5) Dethiobiotin => Biotin. Dethiobiotin + Sulfur donor + 2 S-Adenosyl-L-methionine + 2 e- + 2 H+ <=> Biotin + 2 L-Methionine + 2 5'-Deoxyadenosine (R01078, EC 2.8.1.6). Catalysed by biotin synthase: bioB (P0H77_07940).

Further reactions
* 8-Amino-7-(carboxyamino)nonanoate => Dethiobiotin. 8-Amino-7-(carboxyamino)nonanoate + ATP <=> Dethiobiotin + ADP + Orthophosphate (R12934, EC 6.3.3.3). Catalysed by dethiobiotin synthetase: bioD.
* Biotin => Biotinyl-5'-AMP. ATP + Biotin <=> Diphosphate + Biotinyl-5'-AMP (R01074, EC 6.3.4.15). Catalysed by BirA family transcriptional regulator, biotin operon repressor / biotin---[acetyl-CoA-carboxylase] ligase: birA (P0H77_21630).
* Biotinyl-5'-AMP => Holo-[carboxylase]. Biotinyl-5'-AMP + Apo-[carboxylase] <=> AMP + Holo-[carboxylase] (R05145, EC 6.3.4.15). Catalysed by BirA family transcriptional regulator, biotin operon repressor / biotin---[acetyl-CoA-carboxylase] ligase: birA.
* Biotin sulfoxide => Biotin. Biotin sulfoxide + NADPH + H+ <=> Biotin + NADP+ + H2O (R10127, EC 1.-.-.-). Catalysed by biotin/methionine sulfoxide reductase: P0H77_01255.

Modules complete in this genome
* Biotin biosynthesis, pimeloyl-ACP/CoA => biotin (M00123)
* Pimeloyl-ACP biosynthesis, BioC-BioH pathway, malonyl-ACP => pimeloyl-ACP (M00572)
